Protein biosynthesis > mRNA quality control > Exon Junction complex (EJC) > peripheral components > component RNPS1
Triticum aestivum, MapMan bin assignment (PLAZA 5.0)

Identifier: 17.3.1.2.1
Parent bin: Protein biosynthesis > mRNA quality control > Exon Junction complex (EJC) > peripheral components

Genes assigned to this bin (6):
LOC123063510, LOC123072613, LOC123080804, LOC123103420, LOC123179857, LOC123185516
